# RNA processing > RNA modification > mRNA polyadenylation > Cleavage and Polyadenylation Specificity Factor (CPSF) complex > ubiquitin ligase component PQT3/MPE1

Organism: Glycine max
Source: MapMan bin assignment (MapMan store resource 533)

Genes assigned to this bin (2):
- LOC100808703 (E3 ubiquitin ligase PQT3-like)
- LOC100798536 (E3 ubiquitin ligase PQT3-like)

Identifier: 16.2.2.2.8
Parent bin: RNA processing > RNA modification > mRNA polyadenylation > Cleavage and Polyadenylation Specificity Factor (CPSF) complex
